A KEGG organism pathway
Organism: Anthonomus grandis grandis (boll weevil) (Eukaryotes > Animals > Insects > Coleoptera)
Derived from the reference map by orthology, which does not show that the pathway is active here.
Only part of this genome's gene assignments is listed here.

[Reactions]
- Hydrogen selenide => Selenophosphoric acid. ATP + Hydrogen selenide + H2O <=> AMP + Selenophosphoric acid + Orthophosphate (R03595, EC 2.7.9.3). Catalysed by selenide, water dikinase: Sps1 (126747649).
- Selenate => Adenylyl selenate. ATP + Selenate <=> Diphosphate + Adenylyl selenate (R04929, EC 2.7.7.4). Catalysed by 3'-phosphoadenosine 5'-phosphosulfate synthase: 126744088, 126747469.
- Se-Methyl-L-selenocysteine => Methaneselenol. Se-Methyl-L-selenocysteine + H2O <=> Pyruvate + Ammonia + Methaneselenol (R09366, EC 4.4.1.1, 4.4.1.13). Catalysed by kynurenine---oxoglutarate transaminase / cysteine-S-conjugate beta-lyase / glutamine---phenylpyruvate transaminase: 126742784; cystathionine gamma-lyase: 126742190.
- Se-Methyl-L-selenocysteine => Methylselenopyruvate. Se-Methyl-L-selenocysteine + 4-Methylthio-2-oxobutanoic acid <=> Methylselenopyruvate + L-Methionine (R09373, EC 2.6.1.-). Catalysed by kynurenine---oxoglutarate transaminase / cysteine-S-conjugate beta-lyase / glutamine---phenylpyruvate transaminase: 126742784.
- L-Selenocystathionine => Selenohomocysteine. L-Selenocystathionine + H2O <=> Selenohomocysteine + Ammonia + Pyruvate (R04941, EC 4.4.1.13). Catalysed by kynurenine---oxoglutarate transaminase / cysteine-S-conjugate beta-lyase / glutamine---phenylpyruvate transaminase: 126742784.
- L-Selenomethionine => Methaneselenol. L-Selenomethionine + H2O <=> Methaneselenol + Ammonia + 2-Oxobutanoate (R04770, EC 4.4.1.1). Catalysed by cystathionine gamma-lyase: 126742190.
- L-Selenomethionine => Selenomethionyl-tRNA(Met). ATP + L-Selenomethionine + tRNA(Met) <=> AMP + Diphosphate + Selenomethionyl-tRNA(Met) (R04773, EC 6.1.1.10). Catalysed by methionyl-tRNA synthetase: MetRS (126739354), MetRS-m (126746291).
- Selenite => Hydrogen selenide. Hydrogen selenide + 3 NADP+ + 3 H2O <=> Selenite + 3 NADPH + 5 H+ (R03596, EC 1.8.1.9). Catalysed by thioredoxin reductase (NADPH): 126745829, 126746143.
- Methylselenic acid => Methaneselenol. 2 NADPH + 2 H+ + Methylselenic acid <=> 2 NADP+ + 2 H2O + Methaneselenol (R09372, EC 1.8.1.9). Catalysed by thioredoxin reductase (NADPH): 126745829, 126746143.

The pathway described above: Selenocompound metabolism - Anthonomus grandis grandis (boll weevil)
KEGG pathway agrg00450
Class: Metabolism > Metabolism of other amino acids
